Glycine, serine and threonine metabolism - Spiractinospora alimapuensis
KEGG pathway saiu00260
Organism: Spiractinospora alimapuensis (Prokaryotes > Bacteria > Actinomycetota > Spiractinospora)
The steps and any description are KEGG's general ones. This genome's genes are matched to them by orthology.
Class: Metabolism > Amino acid metabolism

Serine is derived from 3-phospho-D-glycerate, an intermediate of glycolysis, and glycine is derived from serine. Threonine is an essential amino acid, which animals cannot synthesize. In bacteria and plants, threonine is derived from aspartate.

Threonine biosynthesis, aspartate => homoserine => threonine (module M00018, complete in this genome)
1) L-Aspartate => 4-Phospho-L-aspartate. ATP + L-Aspartate <=> ADP + 4-Phospho-L-aspartate (R00480, EC 2.7.2.4). Catalysed by aspartate kinase: J4H86_16685.
2) 4-Phospho-L-aspartate => L-Aspartate 4-semialdehyde. L-Aspartate 4-semialdehyde + Orthophosphate + NADP+ <=> 4-Phospho-L-aspartate + NADPH + H+ (R02291, EC 1.2.1.11). Catalysed by aspartate-semialdehyde dehydrogenase: J4H86_16690.
3) L-Aspartate 4-semialdehyde <=> L-Homoserine. L-Homoserine + NAD+ <=> L-Aspartate 4-semialdehyde + NADH + H+ (R01773, EC 1.1.1.3). Catalysed by homoserine dehydrogenase: J4H86_11485. Alternatively: L-Homoserine + NADP+ <=> L-Aspartate 4-semialdehyde + NADPH + H+ (R01775, EC 1.1.1.3). Catalysed by homoserine dehydrogenase: J4H86_11485.
4) L-Homoserine => O-Phospho-L-homoserine. ATP + L-Homoserine <=> ADP + O-Phospho-L-homoserine (R01771, EC 2.7.1.39). Catalysed by homoserine kinase: J4H86_11475.
5) O-Phospho-L-homoserine => L-Threonine. O-Phospho-L-homoserine + H2O <=> L-Threonine + Orthophosphate (R01466, EC 4.2.3.1). Catalysed by threonine synthase: thrC (J4H86_00040), J4H86_00260, J4H86_11480, J4H86_15180, thrC (J4H86_26980).

Ectoine biosynthesis, aspartate => ectoine (module M00033, complete in this genome)
1) L-Aspartate => 4-Phospho-L-aspartate. Reaction R00480 (J4H86_16685), as in step 1 of module M00018.
2) 4-Phospho-L-aspartate => L-Aspartate 4-semialdehyde. Reaction R02291 (J4H86_16690), as in step 2 of module M00018.
3) L-Aspartate 4-semialdehyde => L-2,4-Diaminobutanoate. L-Glutamate + L-Aspartate 4-semialdehyde <=> 2-Oxoglutarate + L-2,4-Diaminobutanoate (R06977, EC 2.6.1.76). Catalysed by diaminobutyrate-2-oxoglutarate transaminase: ectB (J4H86_17620).
4) L-2,4-Diaminobutanoate => N(gamma)-Acetyldiaminobutyrate. L-2,4-Diaminobutanoate + Acetyl-CoA <=> N(gamma)-Acetyldiaminobutyrate + CoA (R06978, EC 2.3.1.178). Catalysed by L-2,4-diaminobutyric acid acetyltransferase: ectA (J4H86_17615).
5) N(gamma)-Acetyldiaminobutyrate => Ectoine. N(gamma)-Acetyldiaminobutyrate <=> H2O + Ectoine (R06979, EC 4.2.1.108). Catalysed by L-ectoine synthase: J4H86_17625.

Glycine cleavage system (module M00621, complete in this genome)
1) Glycine + Lipoylprotein <=> [Protein]-S8-aminomethyldihydrolipoyllysine + CO2 (R03425, EC 1.4.4.2). Catalysed by glycine cleavage system P protein (glycine dehydrogenase): gcvP (J4H86_03915); glycine cleavage system P protein (glycine dehydrogenase) subunit 1: gcvPA (J4H86_26790); glycine cleavage system P protein (glycine dehydrogenase) subunit 2: gcvPB (J4H86_26795).
2) [Protein]-S8-aminomethyldihydrolipoyllysine + Tetrahydrofolate <=> Dihydrolipoylprotein + 5,10-Methylenetetrahydrofolate + Ammonia (R04125, EC 2.1.2.10). Catalysed by glycine cleavage system T protein (aminomethyltransferase): gcvT (J4H86_10810).
3) Dihydrolipoylprotein => Lipoylprotein. Dihydrolipoylprotein + NAD+ <=> Lipoylprotein + NADH + H+ (R03815, EC 1.8.1.4). Catalysed by dihydrolipoyl dehydrogenase: lpdA (J4H86_05630).
4) From the substrate of step 2: Glycine + Tetrahydrofolate => Ammonia + 5,10-Methylenetetrahydrofolate. Glycine + Tetrahydrofolate + NAD+ <=> 5,10-Methylenetetrahydrofolate + Ammonia + CO2 + NADH + H+ (R01221, EC 1.4.1.27). Catalysed by glycine cleavage system P protein (glycine dehydrogenase): gcvP; glycine cleavage system P protein (glycine dehydrogenase) subunit 1: gcvPA; glycine cleavage system P protein (glycine dehydrogenase) subunit 2: gcvPB; dihydrolipoyl dehydrogenase: lpdA; glycine cleavage system T protein (aminomethyltransferase): gcvT; glycine cleavage system H protein: gcvH (J4H86_10805).

Betaine degradation, bacteria, betaine => pyruvate (module M00975, partly present)
1) Betaine => N,N-Dimethylglycine. Reaction R13016. No gene is listed for this step.
2) N,N-Dimethylglycine => Sarcosine. N,N-Dimethylglycine + Tetrahydrofolate + Oxygen <=> Sarcosine + 5,10-Methylenetetrahydrofolate + Hydrogen peroxide (R01564, EC 1.5.3.10). Catalysed by dimethylglycine oxidase: J4H86_06200.
3) Sarcosine => Glycine. Sarcosine + H2O + Oxygen <=> Glycine + Formaldehyde + Hydrogen peroxide (R00610, EC 1.5.3.1). Catalysed by sarcosine oxidase: J4H86_14215; sarcosine oxidase, subunit alpha: J4H86_06185; sarcosine oxidase, subunit beta: J4H86_06195; sarcosine oxidase, subunit delta: J4H86_06190; sarcosine oxidase, subunit gamma: J4H86_06180. Alternatively: Sarcosine + Tetrahydrofolate + Oxygen <=> Glycine + 5,10-Methylenetetrahydrofolate + Hydrogen peroxide (R12967, EC 1.5.3.24). Catalysed by sarcosine oxidase, subunit alpha: J4H86_06185; sarcosine oxidase, subunit beta: J4H86_06195; sarcosine oxidase, subunit delta: J4H86_06190; sarcosine oxidase, subunit gamma: J4H86_06180.
4) Glycine <=> L-Serine. 5,10-Methylenetetrahydrofolate + Glycine + H2O <=> Tetrahydrofolate + L-Serine (R00945, EC 2.1.2.1). Catalysed by glycine hydroxymethyltransferase: J4H86_10800.
5) L-Serine => Pyruvate. L-Serine <=> Pyruvate + Ammonia (R00220, EC 4.3.1.19). Catalysed by threonine dehydratase: J4H86_01745, J4H86_03500.

Serine biosynthesis, glycerate-3P => serine (module M00020, partly present)
1) 3-Phospho-D-glycerate <=> 3-Phosphonooxypyruvate. 3-Phospho-D-glycerate + NAD+ <=> 3-Phosphonooxypyruvate + NADH + H+ (R01513, EC 1.1.1.95). Catalysed by D-3-phosphoglycerate dehydrogenase / 2-oxoglutarate reductase: J4H86_04335, J4H86_16240, J4H86_23060, J4H86_23815.
2) 3-Phosphonooxypyruvate <=> O-Phospho-L-serine. Reaction R04173. No gene is listed for this step.
3) O-Phospho-L-serine => L-Serine. O-Phospho-L-serine + H2O <=> L-Serine + Orthophosphate (R00582, EC 3.1.3.3). Catalysed by phosphoserine phosphatase: serB (J4H86_15555).

Further reactions
  L-Serine + L-Homocysteine => L-Cystathionine. L-Serine + L-Homocysteine <=> L-Cystathionine + H2O (R01290, EC 4.2.1.22). Catalysed by cystathionine beta-synthase: J4H86_21910.
  Betaine aldehyde => Betaine. Betaine aldehyde + NAD+ + H2O <=> Betaine + NADH + 2 H+ (R02565, EC 1.2.1.8). Catalysed by betaine-aldehyde dehydrogenase: J4H86_26505.
  Betaine aldehyde => Betaine. Betaine aldehyde + NADP+ + H2O <=> Betaine + NADPH + 2 H+ (R02566, EC 1.2.1.8). Catalysed by betaine-aldehyde dehydrogenase: J4H86_26505.
  Sarcosine => Betaine. 2 S-Adenosyl-L-methionine + Sarcosine <=> 2 S-Adenosyl-L-homocysteine + Betaine (R10061, EC 2.1.1.157). Catalysed by glycine/sarcosine/dimethylglycine N-methyltransferase: J4H86_12575.
  Glycine <=> Glyoxylate. Glycine + 2-Oxoglutarate <=> Glyoxylate + L-Glutamate (R00372, EC 2.6.1.44). Catalysed by alanine-glyoxylate transaminase / serine-glyoxylate transaminase / serine-pyruvate transaminase: J4H86_03585, J4H86_13540.
  Glycine => N,N-Dimethylglycine. 2 S-Adenosyl-L-methionine + Glycine <=> 2 S-Adenosyl-L-homocysteine + N,N-Dimethylglycine (R10060, EC 2.1.1.156). Catalysed by glycine/sarcosine/dimethylglycine N-methyltransferase: J4H86_12575.
  L-Threonine => 2-Oxobutanoate. L-Threonine <=> 2-Oxobutanoate + Ammonia (R00996, EC 4.3.1.19). Catalysed by threonine dehydratase: J4H86_01745, J4H86_03500.
  L-Serine <=> Hydroxypyruvate. L-Serine + Pyruvate <=> Hydroxypyruvate + L-Alanine (R00585, EC 2.6.1.51). Catalysed by alanine-glyoxylate transaminase / serine-glyoxylate transaminase / serine-pyruvate transaminase: J4H86_03585, J4H86_13540.
  L-Serine <=> Glycine. L-Serine + Glyoxylate <=> Hydroxypyruvate + Glycine (R00588, EC 2.6.1.45). Catalysed by alanine-glyoxylate transaminase / serine-glyoxylate transaminase / serine-pyruvate transaminase: J4H86_03585, J4H86_13540.
  L-Serine <=> D-Serine (R00589, EC 5.1.1.10). Catalysed by amino-acid racemase: J4H86_06840, J4H86_18330.
  L-Serine => L-Cysteine. L-Serine + Hydrogen sulfide <=> L-Cysteine + H2O (R00891, EC 4.2.1.22). Catalysed by cystathionine beta-synthase: J4H86_21910.
  L-Serine => Phosphatidylserine. CDP-diacylglycerol + L-Serine <=> CMP + Phosphatidylserine (R01800, EC 2.7.8.8). Catalysed by CDP-diacylglycerol---serine O-phosphatidyltransferase: pssA (J4H86_00760).
  L-Serine => L-Tryptophan. L-Serine + Indoleglycerol phosphate <=> L-Tryptophan + D-Glyceraldehyde 3-phosphate + H2O (R02722, EC 4.2.1.20). Catalysed by tryptophan synthase alpha chain: J4H86_04655; tryptophan synthase beta chain: trpB (J4H86_04660).
  D-Glycerate => 2-Phospho-D-glycerate. D-Glycerate + ATP <=> 2-Phospho-D-glycerate + ADP (R08572, EC 2.7.1.165). Catalysed by glycerate 2-kinase: J4H86_05565.
  2-Phospho-D-glycerate <=> 3-Phospho-D-glycerate (R01518, EC 5.4.2.11). Catalysed by 2,3-bisphosphoglycerate-dependent phosphoglycerate mutase: J4H86_18200.

Modules complete in this genome
  Ectoine biosynthesis, aspartate => ectoine (M00033)
  Threonine biosynthesis, aspartate => homoserine => threonine (M00018)
  Glycine cleavage system (M00621)
